# Lipid metabolism > fatty acid biosynthesis > acetyl-CoA carboxylation > monomeric acetyl-CoA carboxylase

Organism: Secale cereale
Source: MapMan bin assignment (PLAZA 5.0)

Genes assigned to this bin (5):
- GWHGASIY005128
- GWHGASIY005856
- GWHGASIY034504
- GWHGASIY037287
- GWHGASIY037499

Identifier: 5.1.3.1
Parent bin: Lipid metabolism > fatty acid biosynthesis > acetyl-CoA carboxylation
